CTP biosynthesis via de novo pathway in [Borrelia] finlandensis

Class: Pyrimidine metabolism. Proteins placed by automatic annotation (unreviewed entries).

Sub-pathway: UDP from UMP (UMPK route)
Step 1 of 1: UMP kinase (EC 2.7.4.22). Genes: BSV1_0591 (A0A826H2N3)
  UMP + ATP = UDP + ADP [RHEA:24400]

Sub-pathway: CTP from UDP
Step 2 of 2: CTP synthase (glutamine hydrolyzing) (EC 6.3.4.2). Genes: pyrG (BSV1_0596, A0A826GNC9)
  UTP + L-glutamine + ATP + H2O = CTP + L-glutamate + ADP + phosphate + 2 H(+) [RHEA:26426]
  UTP + NH4(+) + ATP = CTP + ADP + phosphate + 2 H(+) [RHEA:16597]
  L-glutamine + H2O = L-glutamate + NH4(+) [RHEA:15889]
